L-alanine degradation via dehydrogenase pathway in Brevibacillus nitrificans

Class: Amino-acid degradation. Proteins placed by automatic annotation (unreviewed entries).

Sub-pathway: NH(3) and pyruvate from L-alanine
Step 1 of 1: alanine dehydrogenase (EC 1.4.1.1). Genes: ald (EDM59_11160, A0A3M8DFF3), ald (EDM59_08240, A0A3M8DPY6)
  L-alanine + NAD(+) + H2O = pyruvate + NH4(+) + NADH + H(+) [RHEA:18405]
